Protein translocation > mitochondrion > outer mitochondrion membrane TOM translocation system > component Tom6
Durio zibethinus, MapMan bin assignment (PLAZA 5.0)

Identifier: 23.2.1.2
Parent bin: Protein translocation > mitochondrion > outer mitochondrion membrane TOM translocation system

Genes assigned to this bin (4):
- Duzib132G1115
- Duzib248G0323
- Duzib248G0595
- Duzib248G1495
